# MT-CO1
Organism: Homo sapiens

Predicted complexes listed under this subunit:
MT-CO1, COX6C, COX7C [hu.MAP3]
COX7A2L, MT-CO1, MT-CO3 [hu.MAP3]
MT-CO1, ASGR2, TMEM214, ADIPOR2, MFSD8, SERINC1 [hu.MAP2]